Fatty acid elongation in Photobacterium phosphoreum
Subsystem of Photobacterium_phosphoreum_S48_bc43_testmultiplegenomes (TheMEMOLab/SalmonMicrobialGenomeAtlas_SMGA), a genome-scale metabolic model of Photobacterium phosphoreum. It holds 14 reactions and 9 genes.
The model file names no subsystems; reactions are grouped by the subsystem or pathway that their identifiers have in BiGG, VMH, KEGG or MetaCyc, so a group may be only a fragment of its pathway.

1. butanoyl CoA acetyl CoA C butanoyltransferase (R_rxn00874), EC 2.3.1.16, 2.3.1.9
   Acetyl-CoA + Butanoyl-CoA <=> CoA + 3-Oxohexanoyl-CoA  (cytosol)
   Genes: (Photobacterium_phosphoreum_S48_bc43__testmultiplegenomes.RAST.CDS.1087 or Photobacterium_phosphoreum_S48_bc43__testmultiplegenomes.RAST.CDS.1086 or Photobacterium_phosphoreum_S48_bc43__testmultiplegenomes.RAST.CDS.136 or Photobacterium_phosphoreum_S48_bc43__testmultiplegenomes.RAST.CDS.3783) or Photobacterium_phosphoreum_S48_bc43__testmultiplegenomes.RAST.CDS.3783

2. S hydroxyhexanoyl CoA NAD plus oxidoreductase (R_rxn03249), EC 1.1.1.211, 1.1.1.35
   NAD+ + (S)-3-Hydroxyhexanoyl-CoA <=> H+ + NADH + 3-Oxohexanoyl-CoA  (cytosol)
   Genes: Photobacterium_phosphoreum_S48_bc43__testmultiplegenomes.RAST.CDS.1090 or Photobacterium_phosphoreum_S48_bc43__testmultiplegenomes.RAST.CDS.1089 or Photobacterium_phosphoreum_S48_bc43__testmultiplegenomes.RAST.CDS.1088 or Photobacterium_phosphoreum_S48_bc43__testmultiplegenomes.RAST.CDS.135

3. Palmitoyl CoA hydrolase (R_rxn00943), EC 3.1.2.2, 3.1.2.22
   H2O + Palmitoyl-CoA (n-C16:0CoA) => H+ + CoA + Hexadecanoate (n-C16:0)  (cytosol)
   Genes: Photobacterium_phosphoreum_S48_bc43__testmultiplegenomes.RAST.CDS.1107

4. Octanoyl CoA acetyl CoA C acyltransferase (R_rxn02680), EC 2.3.1.16
   Acetyl-CoA + Octanoyl-CoA (n-C8:0CoA) <=> CoA + 3-Oxodecanoyl-CoA  (cytosol)
   Genes: (Photobacterium_phosphoreum_S48_bc43__testmultiplegenomes.RAST.CDS.136 or Photobacterium_phosphoreum_S48_bc43__testmultiplegenomes.RAST.CDS.3783 or Photobacterium_phosphoreum_S48_bc43__testmultiplegenomes.RAST.CDS.1087 or Photobacterium_phosphoreum_S48_bc43__testmultiplegenomes.RAST.CDS.1086) or (Photobacterium_phosphoreum_S48_bc43__testmultiplegenomes.RAST.CDS.3783 or Photobacterium_phosphoreum_S48_bc43__testmultiplegenomes.RAST.CDS.136 or Photobacterium_phosphoreum_S48_bc43__testmultiplegenomes.RAST.CDS.1086 or Photobacterium_phosphoreum_S48_bc43__testmultiplegenomes.RAST.CDS.1087)

5. myristoyl CoA acetylCoA C myristoyltransferase (R_rxn02804), EC 2.3.1.155, 2.3.1.16
   Acetyl-CoA + Tetradecanoyl-CoA (n-C14:0CoA) <=> CoA + 3-Oxohexadecanoyl-CoA  (cytosol)
   Genes: Photobacterium_phosphoreum_S48_bc43__testmultiplegenomes.RAST.CDS.1087 or Photobacterium_phosphoreum_S48_bc43__testmultiplegenomes.RAST.CDS.1086 or Photobacterium_phosphoreum_S48_bc43__testmultiplegenomes.RAST.CDS.136 or Photobacterium_phosphoreum_S48_bc43__testmultiplegenomes.RAST.CDS.3783

6. S 3 Hydroxydodecanoyl CoA hydro lyase (R_rxn02911), EC 4.2.1.17, 4.2.1.74
   (S)-3-Hydroxydodecanoyl-CoA <=> H2O + Trans-Dodec-2-enoyl-CoA  (cytosol)
   Genes: Photobacterium_phosphoreum_S48_bc43__testmultiplegenomes.RAST.CDS.1088 or Photobacterium_phosphoreum_S48_bc43__testmultiplegenomes.RAST.CDS.135 or Photobacterium_phosphoreum_S48_bc43__testmultiplegenomes.RAST.CDS.1090 or Photobacterium_phosphoreum_S48_bc43__testmultiplegenomes.RAST.CDS.1089

7. S 3 Hydroxyhexadecanoyl CoA hydro lyase (R_rxn03240), EC 4.2.1.17, 4.2.1.74
   (S)-3-Hydroxyhexadecanoyl-CoA <=> H2O + Trans-Hexadec-2-enoyl-CoA  (cytosol)
   Genes: Photobacterium_phosphoreum_S48_bc43__testmultiplegenomes.RAST.CDS.135 or Photobacterium_phosphoreum_S48_bc43__testmultiplegenomes.RAST.CDS.1088 or Photobacterium_phosphoreum_S48_bc43__testmultiplegenomes.RAST.CDS.1089 or Photobacterium_phosphoreum_S48_bc43__testmultiplegenomes.RAST.CDS.1090

8. S 3 Hydroxytetradecanoyl CoA hydro lyase (R_rxn03241), EC 4.2.1.17, 4.2.1.74
   (S)-3-Hydroxytetradecanoyl-CoA <=> H2O + Trans-Tetradec-2-enoyl-CoA  (cytosol)
   Genes: Photobacterium_phosphoreum_S48_bc43__testmultiplegenomes.RAST.CDS.1088 or Photobacterium_phosphoreum_S48_bc43__testmultiplegenomes.RAST.CDS.135 or Photobacterium_phosphoreum_S48_bc43__testmultiplegenomes.RAST.CDS.1090 or Photobacterium_phosphoreum_S48_bc43__testmultiplegenomes.RAST.CDS.1089

9. Decanoyl CoA acetyl CoA C acyltransferase (R_rxn03243), EC 2.3.1.16
   Acetyl-CoA + Decanoyl-CoA (n-C10:0CoA) <=> CoA + 3-Oxododecanoyl-CoA  (cytosol)
   Genes: (Photobacterium_phosphoreum_S48_bc43__testmultiplegenomes.RAST.CDS.3783 or Photobacterium_phosphoreum_S48_bc43__testmultiplegenomes.RAST.CDS.136 or Photobacterium_phosphoreum_S48_bc43__testmultiplegenomes.RAST.CDS.1086 or Photobacterium_phosphoreum_S48_bc43__testmultiplegenomes.RAST.CDS.1087) or (Photobacterium_phosphoreum_S48_bc43__testmultiplegenomes.RAST.CDS.3783 or Photobacterium_phosphoreum_S48_bc43__testmultiplegenomes.RAST.CDS.136 or Photobacterium_phosphoreum_S48_bc43__testmultiplegenomes.RAST.CDS.1086 or Photobacterium_phosphoreum_S48_bc43__testmultiplegenomes.RAST.CDS.1087)

10. S Hydroxydecanoyl CoA hydro lyase (R_rxn03245), EC 4.2.1.17, 4.2.1.74
   (S)-3-Hydroxydecanoyl-CoA <=> H2O + Trans-Dec-2-enoyl-CoA  (cytosol)
   Genes: Photobacterium_phosphoreum_S48_bc43__testmultiplegenomes.RAST.CDS.1088 or Photobacterium_phosphoreum_S48_bc43__testmultiplegenomes.RAST.CDS.135 or Photobacterium_phosphoreum_S48_bc43__testmultiplegenomes.RAST.CDS.1090 or Photobacterium_phosphoreum_S48_bc43__testmultiplegenomes.RAST.CDS.1089

11. S Hydroxyoctanoyl CoA hydro lyase (R_rxn03247), EC 4.2.1.17, 4.2.1.74
   (S)-3-Hydroxyoctanoyl-CoA <=> H2O + Trans-Oct-2-enoyl-CoA  (cytosol)
   Genes: Photobacterium_phosphoreum_S48_bc43__testmultiplegenomes.RAST.CDS.1089 or Photobacterium_phosphoreum_S48_bc43__testmultiplegenomes.RAST.CDS.1090 or Photobacterium_phosphoreum_S48_bc43__testmultiplegenomes.RAST.CDS.135 or Photobacterium_phosphoreum_S48_bc43__testmultiplegenomes.RAST.CDS.1088

12. Hexanoyl CoA acetyl CoA C acyltransferase (R_rxn03248), EC 2.3.1.16
   Acetyl-CoA + Hexanoyl-CoA (n-C6:0CoA) <=> CoA + 3-Oxooctanoyl-CoA  (cytosol)
   Genes: Photobacterium_phosphoreum_S48_bc43__testmultiplegenomes.RAST.CDS.3783 or Photobacterium_phosphoreum_S48_bc43__testmultiplegenomes.RAST.CDS.136 or Photobacterium_phosphoreum_S48_bc43__testmultiplegenomes.RAST.CDS.1086 or Photobacterium_phosphoreum_S48_bc43__testmultiplegenomes.RAST.CDS.1087

13. S Hydroxyhexanoyl CoA hydro lyase (R_rxn03250), EC 4.2.1.-, 4.2.1.17, 4.2.1.74
   (S)-3-Hydroxyhexanoyl-CoA <=> H2O + Trans-Hex-2-enoyl-CoA  (cytosol)
   Genes: Photobacterium_phosphoreum_S48_bc43__testmultiplegenomes.RAST.CDS.135 or Photobacterium_phosphoreum_S48_bc43__testmultiplegenomes.RAST.CDS.1088 or Photobacterium_phosphoreum_S48_bc43__testmultiplegenomes.RAST.CDS.1089 or Photobacterium_phosphoreum_S48_bc43__testmultiplegenomes.RAST.CDS.1090

14. Lauroyl CoA acetyl CoA C acyltransferase (R_rxn06510), EC 2.3.1.16
   Acetyl-CoA + Dodecanoyl-CoA (n-C12:0CoA) <=> CoA + 3-Oxotetradecanoyl-CoA  (cytosol)
   Genes: (Photobacterium_phosphoreum_S48_bc43__testmultiplegenomes.RAST.CDS.1086 or Photobacterium_phosphoreum_S48_bc43__testmultiplegenomes.RAST.CDS.1087 or Photobacterium_phosphoreum_S48_bc43__testmultiplegenomes.RAST.CDS.3783 or Photobacterium_phosphoreum_S48_bc43__testmultiplegenomes.RAST.CDS.136) or (Photobacterium_phosphoreum_S48_bc43__testmultiplegenomes.RAST.CDS.136 or Photobacterium_phosphoreum_S48_bc43__testmultiplegenomes.RAST.CDS.3783 or Photobacterium_phosphoreum_S48_bc43__testmultiplegenomes.RAST.CDS.1087 or Photobacterium_phosphoreum_S48_bc43__testmultiplegenomes.RAST.CDS.1086)

Genes: Photobacterium_phosphoreum_S48_bc43__testmultiplegenomes.RAST.CDS.1087, Photobacterium_phosphoreum_S48_bc43__testmultiplegenomes.RAST.CDS.1086, Photobacterium_phosphoreum_S48_bc43__testmultiplegenomes.RAST.CDS.136, Photobacterium_phosphoreum_S48_bc43__testmultiplegenomes.RAST.CDS.3783, Photobacterium_phosphoreum_S48_bc43__testmultiplegenomes.RAST.CDS.1107, Photobacterium_phosphoreum_S48_bc43__testmultiplegenomes.RAST.CDS.1088, Photobacterium_phosphoreum_S48_bc43__testmultiplegenomes.RAST.CDS.135, Photobacterium_phosphoreum_S48_bc43__testmultiplegenomes.RAST.CDS.1090, Photobacterium_phosphoreum_S48_bc43__testmultiplegenomes.RAST.CDS.1089